One subsystem of phaeogem Pelvetia canaliculata, a genome-scale metabolic model of Pelvetia canaliculata: 3 reactions and 38 genes.

1. RXN-21237
   dioxygen [cytosol] + 4 a reduced cytochrome c6 [cytosol] + 8 H+ [cytosol] => 4 H+ [extracellular] + 4 an oxidized cytochrome c6 [cytosol] + 2 H2O [cytosol]
   Genes: (P_canaliculata_contig373_15242_1) or (P_canaliculata_contig85404_22348_1) or (P_canaliculata_contig222_10896_1) or (P_canaliculata_contig2912_13230_1) or (P_canaliculata_contig68458_20290_1 and P_canaliculata_contig6812_20252_1) or (P_canaliculata_contig16829_8321_1) or (P_canaliculata_contig5844_18969_1) or (P_canaliculata_contig278_12811_1 and P_canaliculata_contig122840_2994_1) or (P_canaliculata_contig9981_24097_1) or (P_canaliculata_contig6812_20252_1) or (P_canaliculata_contig122840_2994_1) or (P_canaliculata_contig278_12811_1) or (P_canaliculata_contig56735_18688_1) or (P_canaliculata_contig1140_1804_1 and P_canaliculata_contig133033_4272_1) or (P_canaliculata_contig80956_21835_1 and P_canaliculata_contig6812_20257_1) or (P_canaliculata_contig6812_20257_1) or (P_canaliculata_contig68458_20290_1) or (P_canaliculata_contig1140_1804_1) or (P_canaliculata_contig11947_2500_1) or (P_canaliculata_contig39913_15731_1) or (P_canaliculata_contig80956_21835_1 and P_canaliculata_contig68458_20290_1 and P_canaliculata_contig6812_20252_1 and P_canaliculata_contig6812_20257_1) or (P_canaliculata_contig11455_1872_1 and P_canaliculata_contig56735_18688_1 and P_canaliculata_contig92753_23261_1) or (P_canaliculata_contig115149_1926_1) or (P_canaliculata_contig53428_18233_1) or (P_canaliculata_contig278_12820_1) or (P_canaliculata_contig56567_18667_1) or (P_canaliculata_contig1881_9481_1) or (P_canaliculata_contig7422_21011_1)

2. RXN1YI0-20
   2 an oxidized cytochrome c6 [cytosol] + a plastoquinol [cytosol] + 2 H+ [extracellular] => 4 H+ [cytosol] + 2 a reduced cytochrome c6 [cytosol] + a plastoquinone [cytosol]
   Genes: (P_canaliculata_contig70958_20611_1 and P_canaliculata_contig29860_13438_1) or (P_canaliculata_contig4700_17203_1)

3. RXN1YI0-14
   succinate [extracellular] + a plastoquinone [cytosol] => fumarate [extracellular] + a plastoquinol [cytosol]
   Genes: (P_canaliculata_contig9759_23854_1 and P_canaliculata_contig152586_6616_1) or (P_canaliculata_contig46937_17169_1) or (P_canaliculata_contig17265_8753_1) or (P_canaliculata_contig4_15769_1) or (P_canaliculata_contig121807_2867_1 and P_canaliculata_contig540_18305_1) or (P_canaliculata_contig114100_1817_1) or (P_canaliculata_contig114100_1817_1 and P_canaliculata_contig46937_17169_1) or (P_canaliculata_contig121807_2867_1) or (P_canaliculata_contig82987_22067_1)

Subsystem: succinate to chytochrome c oxidase via cytochrome c6